Pathway: Polyketide sugar unit biosynthesis - Thermococcus indicus
KEGG pathway tic00523
Organism: Thermococcus indicus (Prokaryotes > Archaea > Methanobacteriota > Thermococcus)
Genes are placed on KEGG's reference pathway by orthology. The organism may not use every step.
Class: Metabolism > Metabolism of terpenoids and polyketides

dTDP-L-Rha biosynthesis, Glc-1P => dTDP-L-Rha (module M00793, partly present)
1) D-Glucose 1-phosphate => dTDP-glucose. dTTP + D-Glucose 1-phosphate <=> Diphosphate + dTDP-glucose (R02328, EC 2.7.7.24). Catalysed by glucose-1-phosphate thymidylyltransferase: FH039_01735; UDP-N-acetylglucosamine diphosphorylase / glucose-1-phosphate thymidylyltransferase / UDP-N-acetylgalactosamine diphosphorylase / glucosamine-1-phosphate N-acetyltransferase / galactosamine-1-phosphate N-acetyltransferase: FH039_04770.
2) dTDP-glucose => dTDP-4-oxo-6-deoxy-D-glucose. Reaction R06513. No gene is listed for this step.
3) dTDP-4-oxo-6-deoxy-D-glucose <=> dTDP-4-dehydro-beta-L-rhamnose (R06514, EC 5.1.3.13). Catalysed by dTDP-4-dehydrorhamnose 3,5-epimerase: rfbC (FH039_01800).
4) dTDP-4-dehydro-beta-L-rhamnose => dTDP-L-rhamnose. dTDP-L-rhamnose + NADP+ <=> dTDP-4-dehydro-beta-L-rhamnose + NADPH + H+ (R02777, EC 1.1.1.133). Catalysed by dTDP-4-dehydrorhamnose reductase: rfbD (FH039_01785).
